AGORA2 Shigella sonnei FDAARGOS 128: Urea cycle
Organism: Shigella sonnei FDAARGOS 128
7 reactions and 8 genes.

1. N-acetylglutamate synthase, EC 2.3.1.1
   Acetyl-CoA + L-glutamate -> N-acetyl-L-glutamate(2-) + CoA + H+  (cytosol)
   Genes: Shigella_sonnei_FDAARGOS_128__.RAST.CDS.504

2. Acetylornithine deacetylase, reversible, EC 3.5.1.14, 3.5.1.16
   N(2)-acetyl-L-ornithine + H2O <-> Acetate + Ornithine  (cytosol)
   Genes: Shigella_sonnei_FDAARGOS_128__.RAST.CDS.4301

3. ornithine carbamoyltransferase, EC 2.1.3.3
   Carbamoyl phosphate + Ornithine <-> L-citrulline + H+ + phosphate  (cytosol)
   Genes: Shigella_sonnei_FDAARGOS_128__.RAST.CDS.3979

4. Ornithine Decarboxylase, EC 4.1.1.17
   H+ + Ornithine -> CO2 + Putrescine  (cytosol)
   Genes: Shigella_sonnei_FDAARGOS_128__.RAST.CDS.220 or Shigella_sonnei_FDAARGOS_128__.RAST.CDS.222 or Shigella_sonnei_FDAARGOS_128__.RAST.CDS.3184

5. Spermidine Synthase, EC 2.5.1.16
   S-Adenosylmethioninamine + Putrescine -> 5-Methylthioadenosine + H+ + Spermidine  (cytosol)
   Genes: Shigella_sonnei_FDAARGOS_128__.RAST.CDS.3724

6. N-acetyl-g-glutamyl-phosphate reductase, EC 1.2.1.38
   2-acetamido-5-oxopentanoate + NADP+ + phosphate <-> N-acetyl-L-gamma-glutamyl phosphate(3-) + H+ + NADPH  (cytosol)
   Genes: Shigella_sonnei_FDAARGOS_128__.RAST.CDS.4300

7. L-Glutamate 5-Semialdehyde Dehydratase (Spontaneous)
   L-Glutamate 5-semialdehyde -> 1-Pyrroline-5-carboxylate + H2O + H+  (cytosol)

Genes: Shigella_sonnei_FDAARGOS_128__.RAST.CDS.504, Shigella_sonnei_FDAARGOS_128__.RAST.CDS.4301, Shigella_sonnei_FDAARGOS_128__.RAST.CDS.4300, Shigella_sonnei_FDAARGOS_128__.RAST.CDS.3979, Shigella_sonnei_FDAARGOS_128__.RAST.CDS.220, Shigella_sonnei_FDAARGOS_128__.RAST.CDS.222, Shigella_sonnei_FDAARGOS_128__.RAST.CDS.3184, Shigella_sonnei_FDAARGOS_128__.RAST.CDS.3724